Organism: Sus scrofa

Receptors in cell-cell communication lists:
ITGAV: listed by ConnectomeDB2025; inferred from the human pair; PMID 29483510
ITGB3: listed by ConnectomeDB2025; inferred from the human pair; PMID 29483510
NOTCH1: listed by ConnectomeDB2025; inferred from the human pair; PMID 19503073
NOTCH2: listed by ConnectomeDB2025; inferred from the human pair; PMID 19503073
NOTCH3: listed by ConnectomeDB2025; inferred from the human pair; PMID 19503073

Ligand: EGFL7